Organism: Mesobacillus campisalis. Proteins placed by automatic annotation (unreviewed entries).

Sub-pathway: 7,8-dihydroneopterin triphosphate from GTP
Step 1 of 1: GTP cyclohydrolase I (EC 3.5.4.16). Genes: folE (WQ57_12705, A0A0M2SV57)
  GTP + H2O = 7,8-dihydroneopterin 3'-triphosphate + formate + H(+) [RHEA:17473]

Pathway: 7,8-dihydroneopterin triphosphate biosynthesis (cofactor biosynthesis) in Mesobacillus campisalis.
